A KEGG organism pathway
Organism: Micromonospora aurantiaca (Prokaryotes > Bacteria > Actinomycetota > Micromonospora)
Projected from a reference pathway through KEGG orthologs, so not all of it need apply to this organism.

Reaction sequence 1
1. D-Glyceraldehyde 3-phosphate + Pyruvate <=> 1-Deoxy-D-xylulose 5-phosphate. Pyruvate + D-Glyceraldehyde 3-phosphate <=> 1-Deoxy-D-xylulose 5-phosphate + CO2 (R05636, EC 2.2.1.7). Catalysed by 1-deoxy-D-xylulose-5-phosphate synthase: Micau_1607.
2. 1-Deoxy-D-xylulose 5-phosphate => 2-C-Methyl-D-erythritol 4-phosphate. 2-C-Methyl-D-erythritol 4-phosphate + NADP+ <=> 1-Deoxy-D-xylulose 5-phosphate + NADPH + H+ (R05688, EC 1.1.1.267). Catalysed by 1-deoxy-D-xylulose-5-phosphate reductoisomerase: Micau_1423.
3. 2-C-Methyl-D-erythritol 4-phosphate => 4-(Cytidine 5'-diphospho)-2-C-methyl-D-erythritol. 2-C-Methyl-D-erythritol 4-phosphate + CTP <=> 4-(Cytidine 5'-diphospho)-2-C-methyl-D-erythritol + Diphosphate (R05633, EC 2.7.7.60). Catalysed by 2-C-methyl-D-erythritol 4-phosphate cytidylyltransferase: Micau_5834.
4. 4-(Cytidine 5'-diphospho)-2-C-methyl-D-erythritol => 2-Phospho-4-(cytidine 5'-diphospho)-2-C-methyl-D-erythritol. 4-(Cytidine 5'-diphospho)-2-C-methyl-D-erythritol + ATP <=> 2-Phospho-4-(cytidine 5'-diphospho)-2-C-methyl-D-erythritol + ADP (R05634, EC 2.7.1.148). Catalysed by 4-diphosphocytidyl-2-C-methyl-D-erythritol kinase: Micau_0745.
5. 2-Phospho-4-(cytidine 5'-diphospho)-2-C-methyl-D-erythritol => 2-C-Methyl-D-erythritol 2,4-cyclodiphosphate. 2-Phospho-4-(cytidine 5'-diphospho)-2-C-methyl-D-erythritol <=> 2-C-Methyl-D-erythritol 2,4-cyclodiphosphate + CMP (R05637, EC 4.6.1.12). Catalysed by 2-C-methyl-D-erythritol 2,4-cyclodiphosphate synthase: Micau_5833.
6. 2-C-Methyl-D-erythritol 2,4-cyclodiphosphate => 1-Hydroxy-2-methyl-2-butenyl 4-diphosphate. 2-C-Methyl-D-erythritol 2,4-cyclodiphosphate + 2 Reduced ferredoxin <=> 1-Hydroxy-2-methyl-2-butenyl 4-diphosphate + H2O + 2 Oxidized ferredoxin (R08689, EC 1.17.7.1). Catalysed by (E)-4-hydroxy-3-methylbut-2-enyl-diphosphate synthase: Micau_1425. Alternatively: 1-Hydroxy-2-methyl-2-butenyl 4-diphosphate + H2O + Oxidized flavodoxin <=> 2-C-Methyl-D-erythritol 2,4-cyclodiphosphate + Reduced flavodoxin (R10859, EC 1.17.7.3). Catalysed by (E)-4-hydroxy-3-methylbut-2-enyl-diphosphate synthase: Micau_1425.
7. 1-Hydroxy-2-methyl-2-butenyl 4-diphosphate => Isopentenyl diphosphate. 1-Hydroxy-2-methyl-2-butenyl 4-diphosphate + 2 Reduced ferredoxin + 2 H+ <=> Isopentenyl diphosphate + 2 Oxidized ferredoxin + H2O (R05884, EC 1.17.7.4). Catalysed by 4-hydroxy-3-methylbut-2-en-1-yl diphosphate reductase: Micau_0875.
8. Isopentenyl diphosphate <=> Dimethylallyl diphosphate (R01123, EC 5.3.3.2). Catalysed by isopentenyl-diphosphate Delta-isomerase: Micau_0242.

Reaction sequence 2
1. Dimethylallyl diphosphate + Isopentenyl diphosphate => Geranyl diphosphate. Dimethylallyl diphosphate + Isopentenyl diphosphate <=> Diphosphate + Geranyl diphosphate (R01658, EC 2.5.1.1). Catalysed by geranylgeranyl diphosphate synthase, type I: Micau_4778, Micau_0244, Micau_4507, Micau_3715; geranylgeranyl diphosphate synthase, type II: Micau_2680.
2. Geranyl diphosphate + Isopentenyl diphosphate => trans,trans-Farnesyl diphosphate. Geranyl diphosphate + Isopentenyl diphosphate <=> Diphosphate + trans,trans-Farnesyl diphosphate (R02003, EC 2.5.1.10). Catalysed by geranylgeranyl diphosphate synthase, type I: Micau_4778, Micau_0244, Micau_4507, Micau_3715; geranylgeranyl diphosphate synthase, type II: Micau_2680.
3. trans,trans-Farnesyl diphosphate + Isopentenyl diphosphate => Geranylgeranyl diphosphate. trans,trans-Farnesyl diphosphate + Isopentenyl diphosphate <=> Diphosphate + Geranylgeranyl diphosphate (R02061, EC 2.5.1.29). Catalysed by geranylgeranyl diphosphate synthase, type I: Micau_4778, Micau_0244, Micau_4507, Micau_3715; geranylgeranyl diphosphate synthase, type II: Micau_2680.

Further reactions
  Acetyl-CoA <=> Acetoacetyl-CoA. 2 Acetyl-CoA <=> CoA + Acetoacetyl-CoA (R00238, EC 2.3.1.9). Catalysed by acetyl-CoA C-acetyltransferase: Micau_2141, Micau_0206, Micau_3776, Micau_0914, Micau_5099.
  trans-Anhydromevalonate 5-phosphate => Isopentenyl phosphate. trans-Anhydromevalonate 5-phosphate <=> Isopentenyl phosphate + CO2 (R12895, EC 4.1.1.126). Catalysed by flavin prenyltransferase: Micau_0348.
  Geranyl diphosphate + Isopentenyl diphosphate => 2-cis,6-trans-Farnesyl diphosphate. Geranyl diphosphate + Isopentenyl diphosphate <=> 2-cis,6-trans-Farnesyl diphosphate + Diphosphate (R08528, EC 2.5.1.68). Catalysed by short-chain Z-isoprenyl diphosphate synthase: Micau_0857.
  2-cis,6-trans-Farnesyl diphosphate => trans,polycis-Polyprenyl diphosphate. 2-cis,6-trans-Farnesyl diphosphate + n Isopentenyl diphosphate <=> n Diphosphate + trans,polycis-Polyprenyl diphosphate (R09731, EC 2.5.1.88). Catalysed by trans,polycis-polyprenyl diphosphate synthase: Micau_4838.
  1-Hydroxy-2-methyl-2-butenyl 4-diphosphate => Dimethylallyl diphosphate. Dimethylallyl diphosphate + 2 Oxidized ferredoxin + H2O <=> 1-Hydroxy-2-methyl-2-butenyl 4-diphosphate + 2 Reduced ferredoxin + 2 H+ (R08210, EC 1.17.7.4). Catalysed by 4-hydroxy-3-methylbut-2-en-1-yl diphosphate reductase: Micau_0875.

The pathway described above: Terpenoid backbone biosynthesis - Micromonospora aurantiaca
KEGG pathway mau00900
Class: Metabolism > Metabolism of terpenoids and polyketides

Terpenoids, also known as isoprenoids, are a large class of natural products consisting of isoprene (C5) units. There are two biosynthetic pathways, the mevalonate pathway and the non-mevalonate pathway or the MEP/DOXP pathway, for the terpenoid building blocks: isopentenyl diphosphate (IPP) and dimethylallyl diphosphate (DMAPP). The action of prenyltransferases then generates higher-order building blocks: geranyl diphosphate (GPP), farsenyl diphosphate (FPP), and geranylgeranyl diphosphate (GGPP), which are the precursors of monoterpenoids (C10), sesquiterpenoids (C15), and diterpenoids (C20), respectively. Condensation of these building blocks gives rise to the precursors of sterols (C30) and carotenoids (C40). The MEP/DOXP pathway is absent in higher animals and fungi, but in green plants the MEP/DOXP and mevalonate pathways co-exist in separate cellular compartments. The MEP/DOXP pathway, operating in the plastids, is responsible for the formation of essential oil monoterpenes and linalyl acetate, some sesquiterpenes, diterpenes, and carotenoids and phytol. The mevalonate pathway, operating in the cytosol, gives rise to triterpenes, sterols, and most sesquiterpenes.

Modules complete in this genome
  C10-C20 isoprenoid biosynthesis, bacteria (M00364)
  C10-C20 isoprenoid biosynthesis, archaea (M00365)
  C5 isoprenoid biosynthesis, non-mevalonate pathway (M00096)
